# Carbon fixation in photosynthetic organisms - Aquabacter sp. L1I39
KEGG pathway aqi00710
Organism: Aquabacter sp. L1I39 (Prokaryotes > Bacteria > Alphaproteobacteria > Aquabacter)
Derived from the reference map by orthology, which does not show that the pathway is active here.
Class: Metabolism > Energy metabolism

CAM (Crassulacean acid metabolism), dark (module M00168, complete in this genome)
Step 1: Phosphoenolpyruvate + CO2 => Oxaloacetate. Orthophosphate + Oxaloacetate <=> H2O + Phosphoenolpyruvate + CO2 (R00345, EC 4.1.1.31). Catalysed by phosphoenolpyruvate carboxylase: ppc (J5J86_07790).
Step 2: Oxaloacetate => (S)-Malate. (S)-Malate + NAD+ <=> Oxaloacetate + NADH + H+ (R00342, EC 1.1.1.37). Catalysed by malate dehydrogenase: mdh (J5J86_06135), J5J86_22935.

CAM (Crassulacean acid metabolism), light (module M00169, complete in this genome)
Step 1: (S)-Malate <=> Pyruvate + CO2. (S)-Malate + NADP+ <=> Pyruvate + CO2 + NADPH + H+ (R00216, EC 1.1.1.40). Catalysed by malate dehydrogenase (oxaloacetate-decarboxylating)(NADP+): J5J86_04515, J5J86_09685.
Step 2: Pyruvate => Phosphoenolpyruvate. ATP + Pyruvate + Orthophosphate <=> AMP + Phosphoenolpyruvate + Diphosphate (R00206, EC 2.7.9.1). Catalysed by pyruvate, orthophosphate dikinase: J5J86_17465, J5J86_20110.

Reductive pentose phosphate cycle (Calvin cycle) (module M00165, partly present)
Step 1: CO2 + D-Ribulose 1,5-bisphosphate => 3-Phospho-D-glycerate. Reaction R00024. No gene is listed for this step.
Step 2: 3-Phospho-D-glycerate => 3-Phospho-D-glyceroyl phosphate. ATP + 3-Phospho-D-glycerate <=> ADP + 3-Phospho-D-glyceroyl phosphate (R01512, EC 2.7.2.3). Catalysed by phosphoglycerate kinase: J5J86_00175.
Step 3: 3-Phospho-D-glyceroyl phosphate => D-Glyceraldehyde 3-phosphate. D-Glyceraldehyde 3-phosphate + Orthophosphate + NAD+ <=> 3-Phospho-D-glyceroyl phosphate + NADH + H+ (R01061, EC 1.2.1.12). Catalysed by glyceraldehyde 3-phosphate dehydrogenase (phosphorylating): gap (J5J86_00180).
Step 4: D-Glyceraldehyde 3-phosphate <=> Glycerone phosphate (R01015, EC 5.3.1.1). Catalysed by triosephosphate isomerase (TIM): J5J86_17805.
Step 5: D-Glyceraldehyde 3-phosphate + Glycerone phosphate => D-Fructose 1,6-bisphosphate. D-Fructose 1,6-bisphosphate <=> Glycerone phosphate + D-Glyceraldehyde 3-phosphate (R01068, EC 4.1.2.13). Catalysed by fructose-bisphosphate aldolase, class I: J5J86_00170.
Step 6: D-Fructose 1,6-bisphosphate => D-Fructose 6-phosphate. D-Fructose 1,6-bisphosphate + H2O <=> D-Fructose 6-phosphate + Orthophosphate (R00762, EC 3.1.3.11). Catalysed by fructose-1,6-bisphosphatase I: J5J86_23760; fructose-1,6-bisphosphatase II / sedoheptulose-1,7-bisphosphatase: glpX (J5J86_17500).
Step 7: D-Fructose 6-phosphate + D-Glyceraldehyde 3-phosphate <=> D-Erythrose 4-phosphate + D-Xylulose 5-phosphate (R01067, EC 2.2.1.1). Catalysed by transketolase: tkt (J5J86_00185), J5J86_05235, J5J86_05240, tkt (J5J86_05265).
Step 8: D-Erythrose 4-phosphate + Glycerone phosphate => Sedoheptulose 1,7-bisphosphate. Sedoheptulose 1,7-bisphosphate <=> Glycerone phosphate + D-Erythrose 4-phosphate (R01829, EC 4.1.2.13). Catalysed by fructose-bisphosphate aldolase, class I: J5J86_00170.
Step 9: From the product of step 7: D-Erythrose 4-phosphate + D-Fructose 6-phosphate => Sedoheptulose 7-phosphate + D-Glyceraldehyde 3-phosphate. Sedoheptulose 7-phosphate + D-Glyceraldehyde 3-phosphate <=> D-Erythrose 4-phosphate + D-Fructose 6-phosphate (R08575, EC 2.2.1.2). Catalysed by transaldolase: J5J86_21870.
Step 10: From the product of step 8: Sedoheptulose 1,7-bisphosphate => Sedoheptulose 7-phosphate. Sedoheptulose 1,7-bisphosphate + H2O <=> Sedoheptulose 7-phosphate + Orthophosphate (R01845, EC 3.1.3.11, 3.1.3.37). Catalysed by fructose-1,6-bisphosphatase II / sedoheptulose-1,7-bisphosphatase: glpX.
Step 11: Sedoheptulose 7-phosphate + D-Glyceraldehyde 3-phosphate <=> D-Ribose 5-phosphate + D-Xylulose 5-phosphate (R01641, EC 2.2.1.1). Catalysed by transketolase: tkt, J5J86_05235, J5J86_05240.
Step 12: D-Ribose 5-phosphate <=> D-Ribulose 5-phosphate (R01056, EC 5.3.1.6). Catalysed by ribose 5-phosphate isomerase A: rpiA (J5J86_13820).
Step 13: From the product of step 11: D-Xylulose 5-phosphate => D-Ribulose 5-phosphate. D-Ribulose 5-phosphate <=> D-Xylulose 5-phosphate (R01529, EC 5.1.3.1). Catalysed by ribulose-phosphate 3-epimerase: J5J86_23765.
Step 14: D-Ribulose 5-phosphate => D-Ribulose 1,5-bisphosphate. Reaction R01523. No gene is listed for this step.

Further reactions
* Oxaloacetate => Phosphoenolpyruvate. ATP + Oxaloacetate <=> ADP + Phosphoenolpyruvate + CO2 (R00341, EC 4.1.1.49). Catalysed by phosphoenolpyruvate carboxykinase (ATP): J5J86_03135.

Modules complete in this genome
* CAM (Crassulacean acid metabolism), dark (M00168)
* CAM (Crassulacean acid metabolism), light (M00169)
